Pyridoxine 5'-phosphate biosynthesis in Mycolicibacterium chubuense NBB4

Class: Cofactor biosynthesis. Proteins placed by automatic annotation (unreviewed entries).

Sub-pathway: pyridoxine 5'-phosphate from D-erythrose 4-phosphate
Step 3 of 5: phosphoserine transaminase (EC 2.6.1.52). Genes: serC (Mycch_4408, I4BPB0)
  O-phospho-L-serine + 2-oxoglutarate = 3-phosphooxypyruvate + L-glutamate [RHEA:14329]
  4-(phosphooxy)-L-threonine + 2-oxoglutarate = (R)-3-hydroxy-2-oxo-4-phosphooxybutanoate + L-glutamate [RHEA:16573]
